pyridoxal 5'-phosphate biosynthesis I

Organism: Pseudomonas fluorescens SBW25
Source: PFLU216595Cyc 22.5 (computationally predicted pathway/genome database)

Reaction steps:
1. D-erythrose 4-phosphate + NAD+ + H2O => 4-phospho-D-erythronate + NADH + 2 H+ (EC 1.2.1.72; ERYTH4PDEHYDROG-RXN)
   enzyme: erythrose-4-phosphate dehydrogenase, encoded by epd (PFLU_RS28090)
2. 4-phospho-D-erythronate + NAD+ => H+ + (3R)-3-hydroxy-2-oxo-4 phosphonooxybutanoate + NADH (EC 1.1.1.290; ERYTHRON4PDEHYDROG-RXN)
   enzyme: erythronate-4-phosphate dehydrogenase, encoded by PFLU_RS07615
3. (3R)-3-hydroxy-2-oxo-4 phosphonooxybutanoate + L-glutamate => 4-phospho-hydroxy-L-threonine + 2-oxoglutarate (EC 2.6.1.52; PSERTRANSAMPYR-RXN)
   enzyme: 3-phosphoserine/phosphohydroxythreonine aminotransferase, encoded by PFLU_RS08090
4. 4-phospho-hydroxy-L-threonine + NAD+ <=> (2S)-2-amino-3-oxo-4-phosphonooxybutanoate + NADH + H+ (EC 1.1.1.262; 1.1.1.262-RXN)
   enzyme: 4-hydroxythreonine-4-phosphate dehydrogenase PdxA, encoded by pdxA (PFLU_RS27460)
5. (2S)-2-amino-3-oxo-4-phosphonooxybutanoate + H+ => 3-amino-1-hydroxyacetone 1-phosphate + CO2 (RXN-8447; spontaneous)
   part of the overall reaction 4-phospho-hydroxy-L-threonine + NAD+ => 3-amino-1-hydroxyacetone 1-phosphate + CO2 + NADH
   enzyme: 4-hydroxythreonine-4-phosphate dehydrogenase PdxA, encoded by pdxA (PFLU_RS27460)
6. H+ + pyruvate + D-glyceraldehyde 3-phosphate => 1-deoxy-D-xylulose 5-phosphate + CO2 (EC 2.2.1.7; DXS-RXN)
   enzyme: 1-deoxy-D-xylulose-5-phosphate synthase, encoded by PFLU_RS26845
7. 1-deoxy-D-xylulose 5-phosphate + 3-amino-1-hydroxyacetone 1-phosphate => H+ + pyridoxine 5'-phosphate + phosphate + 2 H2O (EC 2.6.99.2; PDXJ-RXN)
   enzyme: pyridoxine 5'-phosphate synthase, encoded by PFLU_RS05275
   follows step 5
8. oxygen + pyridoxine 5'-phosphate => hydrogen peroxide + pyridoxal 5'-phosphate (EC 1.4.3.5; PNPOXI-RXN)
   enzyme: pyridoxamine 5'-phosphate oxidase, encoded by PFLU_RS23570, PFLU_RS19590
   enzyme: pyridoxine/pyridoxamine 5'-phosphate oxidase, encoded by pdxH (PFLU_RS06560)

Genes (9): epd, PFLU_RS07615, PFLU_RS08090, pdxA, PFLU_RS26845, PFLU_RS05275, PFLU_RS23570, PFLU_RS19590, pdxH

Identifier: PYRIDOXSYN-PWY
Synonyms: vitamin B6 biosynthesis
Pathway class: Vitamin B6 Biosynthesis
Part of: superpathway of pyridoxal 5'-phosphate biosynthesis and salvage
Evidence: computational
